Pathway: Taurine and hypotaurine metabolism - Aneurinibacillus uraniidurans
KEGG pathway aud00430
Organism: Aneurinibacillus uraniidurans (Prokaryotes > Bacteria > Bacilli > Aneurinibacillus)
Projected from a reference pathway through KEGG orthologs, so not all of it need apply to this organism.
Only part of this genome's gene assignments is listed here.
Class: Metabolism > Metabolism of other amino acids

## Reactions
  L-Alanine <=> Pyruvate. L-Alanine + NAD+ + H2O <=> Pyruvate + Ammonia + NADH + H+ (R00396, EC 1.4.1.1). Catalysed by alanine dehydrogenase: ald (PO771_02240).
